# Proteasome - Amycolatopsis coloradensis
KEGG pathway acor03050
Organism: Amycolatopsis coloradensis (Prokaryotes > Bacteria > Actinomycetota > Amycolatopsis)
Projected from a reference pathway through KEGG orthologs, so not all of it need apply to this organism.
Only part of this genome's gene assignments is listed here.
Class: Genetic Information Processing > Folding, sorting and degradation

[Genes]
  prcA (LCL61_25680): proteasome alpha subunit [K03432; EC 3.4.25.1]
  prcB (LCL61_25685): proteasome beta subunit [K03433; EC 3.4.25.1]
  arc (LCL61_25725): proteasome-associated ATPase [K13527]
